Organism: Bryocella elongata. Proteins placed by automatic annotation (unreviewed entries).

Sub-pathway: L-seryl-tRNA(Sec) from L-serine and tRNA(Sec)
Step 1 of 1: serine--tRNA ligase (EC 6.1.1.11). Genes: serS (SAMN05421819_0595, A0A1H5TG02)
  tRNA(Ser) + L-serine + ATP = L-seryl-tRNA(Ser) + AMP + diphosphate + H(+) [RHEA:12292]
  tRNA(Sec) + L-serine + ATP = L-seryl-tRNA(Sec) + AMP + diphosphate + H(+) [RHEA:42580]

Pathway: selenocysteinyl-tRNA(Sec) biosynthesis (aminoacyl-trna biosynthesis) in Bryocella elongata.
